2-deoxy-D-ribose 1-phosphate degradation in Apostichopus japonicus

Class: Carbohydrate degradation. Proteins placed by automatic annotation (unreviewed entries).

Sub-pathway: D-glyceraldehyde 3-phosphate and acetaldehyde from 2-deoxy-alpha-D-ribose 1-phosphate
Step 2 of 2: deoxyribose-phosphate aldolase (EC 4.1.2.4). Genes: BSL78_24762 (A0A2G8JRJ8), BSL78_04025 (A0A2G8LFN6)
  2-deoxy-D-ribose 5-phosphate = D-glyceraldehyde 3-phosphate + acetaldehyde [RHEA:12821]
